Organism: Saitozyma podzolica. Proteins placed by automatic annotation (unreviewed entries).

Sub-pathway: CTP from UDP
Step 2 of 2: CTP synthase (glutamine hydrolyzing) (EC 6.3.4.2). Genes: URA7 (EHS25_001004, A0A427YGV8)
  UTP + L-glutamine + ATP + H2O = CTP + L-glutamate + ADP + phosphate + 2 H(+) [RHEA:26426]

Pathway: CTP biosynthesis via de novo pathway (pyrimidine metabolism) in Saitozyma podzolica.
